Organism: Olea europaea
Source: MapMan bin assignment (PLAZA 5.0)

Genes assigned to this bin (2):
- Oeu005078.2
- Oeu064778.1

MapMan bin: RNA biosynthesis > DNA-dependent RNA polymerase (Pol) complexes > Pol II catalytic components > subunit 2
Identifier: 15.1.2.2
Parent bin: RNA biosynthesis > DNA-dependent RNA polymerase (Pol) complexes > Pol II catalytic components
